IMP biosynthesis via salvage pathway in Bombilactobacillus mellifer

Class: Purine metabolism. Proteins placed by automatic annotation (unreviewed entries).

Sub-pathway: IMP from hypoxanthine
Step 1 of 1: hypoxanthine phosphoribosyltransferase (EC 2.4.2.8). Genes: hpt (JG30_13660, A0A0F4LQU4)
  IMP + diphosphate = hypoxanthine + 5-phospho-alpha-D-ribose 1-diphosphate [RHEA:17973]
  GMP + diphosphate = guanine + 5-phospho-alpha-D-ribose 1-diphosphate [RHEA:25424]
